# Cobalamin transport and metabolism - Nocardiopsis akebiae
KEGG pathway nake04980
Organism: Nocardiopsis akebiae (Prokaryotes > Bacteria > Actinomycetota > Nocardiopsis)
The steps and any description are KEGG's general ones. This genome's genes are matched to them by orthology.
Class: Organismal Systems > Digestive system

Interactions and regulation (reference wiring, genes placed by orthology)
* Key: -> activation, -| inhibition, => induced expression, =| repressed expression, --- binding, -+- dissociation, ..> indirect effect, -/- lost interaction, ... state change.
* KGD83_24110 [MMAB] -> Cob(II)alamin (binding/association)
* Cobamide coenzyme -> scpA/KGD83_27520 [MUT]
* Cobamide coenzyme --- meaB
* meaB --- scpA/KGD83_27520 [MUT]

Genes
* KGD83_24110: cob(I)yrinic acid a,c-diamide adenosyltransferase [K00798; EC 2.5.1.17]
* meaB (KGD83_24035): methylmalonyl Co-A mutase-associated GTPase MeaB [K07588; EC 3.6.5.-]
* meaB (KGD83_27510): methylmalonyl Co-A mutase-associated GTPase MeaB [K07588; EC 3.6.5.-]
* scpA (KGD83_27515): methylmalonyl-CoA mutase [K01847; EC 5.4.99.2]
* KGD83_27520: methylmalonyl-CoA mutase small subunit [K01847; EC 5.4.99.2]
* metH (KGD83_18100): methionine synthase [K00548; EC 2.1.1.13]
